Organism: Sus scrofa

Ligands in cell-cell communication lists:
1. IL17C: listed by ConnectomeDB2025; inferred from the human pair; PMID 21993848

Receptor: IL17RE